# Lipid metabolism > lipid A biosynthesis > UDP-3-O-acyl N-acetylglucosamine deacetylase (LpxC)

Organism: Zoysia japonica ssp. nagirizaki
Source: MapMan bin assignment (PLAZA 5.0)

Genes assigned to this bin (1):
- Zjn_sc00002.1.g09800.1.sm.mkhc

Identifier: 5.6.2
Parent bin: Lipid metabolism > lipid A biosynthesis
